Pyruvate fermentation in Collinsella stercoris DSM 13279

Class: Fermentation. Proteins placed by automatic annotation (unreviewed entries).

Sub-pathway: formate from pyruvate
Step 1 of 1: formate C-acetyltransferase (EC 2.3.1.54). Genes: pflB (COLSTE_00202, B6G7U9)
  formate + acetyl-CoA = pyruvate + CoA [RHEA:11844]
